Dafachronic acid biosynthesis in Pandion haliaetus

Class: Steroid hormone biosynthesis. Proteins placed by automatic annotation (unreviewed entries).

Member: cholesterol 7-desaturase (EC 1.14.19.21). Genes: Daf36 (PANHAL_R05982, A0A7L2WWA3)
  cholesterol + NADPH + O2 + H(+) = 7-dehydrocholesterol + NADP(+) + 2 H2O [RHEA:45024]
  cholesterol + NADH + O2 + H(+) = 7-dehydrocholesterol + NAD(+) + 2 H2O [RHEA:51644]
